EMBL GEMs Geodermatophilus amargosae DSM 46136: Other Amino Acid Metabolism
Organism: Geodermatophilus amargosae DSM 46136
4 reactions and 4 genes.
The model file names no subsystems; reactions are grouped by the subsystem or pathway that their identifiers have in BiGG, VMH, KEGG or MetaCyc, so a group may be only a fragment of its pathway.

1. Amidase (AMID4), EC 3.5.1.4
   H2O + Acetamide -> Acetate + Ammonium  (cytosol)
   Genes: WP_093582533.1

2. Choline dehydrogenase (CHOLD), EC 1.1.1.1
   Choline + NAD+ -> Betaine aldehyde + H+ + NADH  (cytosol)
   Genes: WP_093579573.1 or WP_093581734.1

3. D amino acid oxidase (DALAOX), EC 1.4.3.3
   D-Alanine + H2O + O2 -> Hydrogen peroxide + Ammonium + Pyruvate  (cytosol)
   Genes: WP_093583524.1

4. G glutamyltransferase (GTMLT), EC 2.3.2.2
   L-Alanine + Reduced glutathione -> Cys-Gly + 5 L Glutamyl L alanine  (cytosol)

Genes: WP_093582533.1, WP_093579573.1, WP_093581734.1, WP_093583524.1